Organism: Photobacterium aquimaris. Proteins placed by automatic annotation (unreviewed entries).

Member: D-alanine--D-alanine ligase (EC 6.3.2.4). Genes: ddlA (PAQU9191_01347, A0A1B8I1U3)
  2 D-alanine + ATP = D-alanyl-D-alanine + ADP + phosphate + H(+) [RHEA:11224]
Member: UDP-N-acetylmuramate dehydrogenase (EC 1.3.1.98). Genes: murB (PAQU9191_03892, A0A1Y6L4Q2)
  UDP-N-acetyl-alpha-D-muramate + NADP(+) = UDP-N-acetyl-3-O-(1-carboxyvinyl)-alpha-D-glucosamine + NADPH + H(+) [RHEA:12248]
Member: glutamate racemase (EC 5.1.1.3). Genes: murI (PAQU9191_03313, A0A1Y6L0Q5)
  L-glutamate = D-glutamate [RHEA:12813]
Member: UDP-N-acetylmuramoyl-L-alanine--D-glutamate ligase (EC 6.3.2.9). Genes: murD (PAQU9191_02503, A0A1Y6L1E2)
  UDP-N-acetyl-alpha-D-muramoyl-L-alanine + D-glutamate + ATP = UDP-N-acetyl-alpha-D-muramoyl-L-alanyl-D-glutamate + ADP + phosphate + H(+) [RHEA:16429]
Member: UDP-N-acetylglucosamine 1-carboxyvinyltransferase (EC 2.5.1.7). Genes: murA (PAQU9191_02479, A0A1Y6KYJ1)
  phosphoenolpyruvate + UDP-N-acetyl-alpha-D-glucosamine = UDP-N-acetyl-3-O-(1-carboxyvinyl)-alpha-D-glucosamine + phosphate [RHEA:18681]
Member: UDP-N-acetylmuramate--L-alanine ligase (EC 6.3.2.8). Genes: murC (PAQU9191_02506, A0A1Y6L3P9)
  UDP-N-acetyl-alpha-D-muramate + L-alanine + ATP = UDP-N-acetyl-alpha-D-muramoyl-L-alanine + ADP + phosphate + H(+) [RHEA:23372]
Member: UDP-N-acetylmuramoyl-L-alanyl-D-glutamate--2,6-diaminopimelate ligase (EC 6.3.2.13). Genes: murE (PAQU9191_02500, A0A1Y6KYV7)
  UDP-N-acetyl-alpha-D-muramoyl-L-alanyl-D-glutamate + meso-2,6-diaminopimelate + ATP = UDP-N-acetyl-alpha-D-muramoyl-L-alanyl-gamma-D-glutamyl-meso-2,6-diaminopimelate + ADP + phosphate + H(+) [RHEA:23676]
Member: peptidoglycan glycosyltransferase (EC 2.4.99.28). Genes: mrdB_2 (PAQU9191_02385, A0A1B8HZ93), mrdB_1 (PAQU9191_01485, A0A1Y6KW16), mrcB_1 (PAQU9191_01762, A0A1Y6KWH8), pbpF (PAQU9191_02371, A0A1Y6KY55), mrcB_2 (PAQU9191_02550, A0A1Y6KZ07), mrcA (PAQU9191_02954, A0A1Y6L030), ftsW (PAQU9191_02504, A0A1Y6L0R9)
  [GlcNAc-(1->4)-Mur2Ac(oyl-L-Ala-gamma-D-Glu-L-Lys-D-Ala-D-Ala)](n)-di-trans,octa-cis-undecaprenyl diphosphate + beta-D-GlcNAc-(1->4)-Mur2Ac(oyl-L-Ala-gamma-D-Glu-L-Lys-D-Ala-D-Ala)-di-trans,octa-cis-undecaprenyl diphosphate = [GlcNAc-(1->4)-Mur2Ac(oyl-L-Ala-gamma-D-Glu-L-Lys-D-Ala-D-Ala)](n+1)-di-trans,octa-cis-undecaprenyl diphosphate + di-trans,octa-cis-undecaprenyl diphosphate + H(+) [RHEA:23708]
Member: UDP-N-acetylmuramoyl-tripeptide--D-alanyl-D-alanine ligase (EC 6.3.2.10). Genes: murF (PAQU9191_02501, A0A1Y6KYG7)
  D-alanyl-D-alanine + UDP-N-acetyl-alpha-D-muramoyl-L-alanyl-gamma-D-glutamyl-meso-2,6-diaminopimelate + ATP = UDP-N-acetyl-alpha-D-muramoyl-L-alanyl-gamma-D-glutamyl-meso-2,6-diaminopimeloyl-D-alanyl-D-alanine + ADP + phosphate + H(+) [RHEA:28374]
Member: phospho-N-acetylmuramoyl-pentapeptide-transferase (EC 2.7.8.13). Genes: mraY (PAQU9191_02502, A0A1B8I590)
  UDP-N-acetyl-alpha-D-muramoyl-L-alanyl-gamma-D-glutamyl-meso-2,6-diaminopimeloyl-D-alanyl-D-alanine + di-trans,octa-cis-undecaprenyl phosphate = di-trans,octa-cis-undecaprenyl diphospho-N-acetyl-alpha-D-muramoyl-L-alanyl-D-glutamyl-meso-2,6-diaminopimeloyl-D-alanyl-D-alanine + UMP [RHEA:28386]
Member: undecaprenyldiphospho-muramoylpentapeptide beta-N-acetylglucosaminyltransferase (EC 2.4.1.227). Genes: murG (PAQU9191_02505, A0A1B8I571)
  di-trans,octa-cis-undecaprenyl diphospho-N-acetyl-alpha-D-muramoyl-L-alanyl-D-glutamyl-meso-2,6-diaminopimeloyl-D-alanyl-D-alanine + UDP-N-acetyl-alpha-D-glucosamine = di-trans,octa-cis-undecaprenyl diphospho-[N-acetyl-alpha-D-glucosaminyl-(1->4)]-N-acetyl-alpha-D-muramoyl-L-alanyl-D-glutamyl-meso-2,6-diaminopimeloyl-D-alanyl-D-alanine + UDP + H(+) [RHEA:31227]
Other members. Genes: ftsI (PAQU9191_02499, A0A1B8I581), dacA_1 (PAQU9191_00723, A0A1Y6KTH4), PAQU9191_00624 (A0A1Y6KTI0), PAQU9191_00454 (A0A1Y6KV54), spoVD_1 (PAQU9191_01203, A0A1Y6KVB1), PAQU9191_00658 (A0A1Y6KW92), PAQU9191_01776 (A0A1Y6KWW3), dacC (PAQU9191_01905, A0A1Y6KWX4), ycfS (PAQU9191_01238, A0A1Y6KY59), spoVD_2 (PAQU9191_02384, A0A1Y6KYK2), murJ (PAQU9191_03053, A0A1Y6KZZ5), dacA_2 (PAQU9191_02387, A0A1Y6L126)

Pathway: peptidoglycan biosynthesis (cell wall biogenesis) in Photobacterium aquimaris.
